A KEGG organism pathway
Organism: Vogesella sp. XCS3 (Prokaryotes > Bacteria > Betaproteobacteria > Vogesella)
Projected from a reference pathway through KEGG orthologs, so not all of it need apply to this organism.
Only part of this genome's gene assignments is listed here.

## Reaction sequence 1 (genes listed for only part of it)
1) Acetyl-CoA + Oxaloacetate <=> Citrate. Citrate + CoA <=> Acetyl-CoA + H2O + Oxaloacetate (R00351, EC 2.3.3.1, 2.3.3.5). Catalysed by citrate synthase: gltA (LCH97_08415); 2-methylcitrate synthase: prpC (LCH97_02735).
2) Citrate <=> cis-Aconitate. Citrate <=> cis-Aconitate + H2O (R01325, EC 4.2.1.3). Catalysed by aconitate hydratase 2 / 2-methylisocitrate dehydratase: acnB (LCH97_05440).
3) cis-Aconitate <=> Isocitrate. Isocitrate <=> cis-Aconitate + H2O (R01900, EC 4.2.1.3). Catalysed by aconitate hydratase 2 / 2-methylisocitrate dehydratase: acnB.
4) Isocitrate => Glyoxylate. Isocitrate <=> Succinate + Glyoxylate (R00479, EC 4.1.3.1). Catalysed by isocitrate/methylisocitrate lyase: aceA (LCH97_08875).
5) Acetyl-CoA + Glyoxylate <=> (S)-Malate. (S)-Malate + CoA <=> Acetyl-CoA + H2O + Glyoxylate (R00472, EC 2.3.3.9). Catalysed by malate synthase: LCH97_01920, aceB (LCH97_08885).
6) (S)-Malate <=> Oxaloacetate. Reaction R00342.

## Further reactions
  Glyoxylate + L-Glutamate => 2-Oxoglutarate + Glycine. Glycine + 2-Oxoglutarate <=> Glyoxylate + L-Glutamate (R00372, EC 2.6.1.-). Catalysed by 2-aminoadipate transaminase: LCH97_17140.
  Glyoxylate => Glycine. L-Alanine + Glyoxylate <=> Pyruvate + Glycine (R00369, EC 2.6.1.-). Catalysed by 2-aminoadipate transaminase: LCH97_17140.
  Glycine => L-Serine. 5,10-Methylenetetrahydrofolate + Glycine + H2O <=> Tetrahydrofolate + L-Serine (R00945, EC 2.1.2.1). Catalysed by glycine hydroxymethyltransferase: LCH97_01995.
  Glycine => Ammonia. Glycine + Tetrahydrofolate + NAD+ <=> 5,10-Methylenetetrahydrofolate + Ammonia + CO2 + NADH + H+ (R01221, EC 1.4.1.27). Catalysed by glycine cleavage system P protein (glycine dehydrogenase): gcvP (LCH97_07835); dihydrolipoyl dehydrogenase: lpdA (LCH97_08400), lpdA (LCH97_11825); glycine cleavage system T protein (aminomethyltransferase): gcvT (LCH97_07845); glycine cleavage system H protein: gcvH (LCH97_07840).
  Formate <=> CO2. Formate + NAD+ <=> H+ + CO2 + NADH (R00519, EC 1.17.1.9). Catalysed by formate dehydrogenase major subunit: fdnG (LCH97_05030); formate dehydrogenase iron-sulfur subunit: fdxH (LCH97_05035).
  Hydroxypyruvate <=> 2-Hydroxy-3-oxopropanoate (R01394, EC 5.3.1.22). Catalysed by hydroxypyruvate isomerase: LCH97_05465.
  Acetate => Acetyl-CoA. ATP + Acetate + CoA <=> AMP + Diphosphate + Acetyl-CoA (R00235, EC 6.2.1.1). Catalysed by acetyl-CoA synthetase: acs (LCH97_05905).
  N-Formylderivatives => Formate. 10-Formyltetrahydrofolate + H2O <=> Formate + Tetrahydrofolate (R00944, EC 3.5.1.10). Catalysed by formyltetrahydrofolate deformylase: purU (LCH97_08030).
  N-Formylderivatives => Formate. L-Formylkynurenine + H2O <=> Formate + L-Kynurenine (R01959, EC 3.5.1.9). Catalysed by arylformamidase: kynB (LCH97_11630).

This pathway is Glyoxylate and dicarboxylate metabolism - Vogesella sp. XCS3.
KEGG pathway vox00630
Class: Metabolism > Carbohydrate metabolism

## Modules complete in this genome
  Glyoxylate cycle (M00012)
  Glycine cleavage system (M00621)
